Organism: Buchananella hordeovulneris. Proteins placed by automatic annotation (unreviewed entries).

Sub-pathway: 2-oxobutanoate from L-threonine
Step 1 of 1: threonine ammonia-lyase (EC 4.3.1.19). Genes: ilvA (BSZ40_03950, A0A1Q5PXQ5)
  L-threonine = 2-oxobutanoate + NH4(+) [RHEA:22108]

Sub-pathway: L-isoleucine from 2-oxobutanoate
Step 1 of 4: acetolactate synthase (EC 2.2.1.6). Genes: BSZ40_07160 (A0A1Q5PVT2), BSZ40_07155 (A0A1Q5PW05)
  2 pyruvate + H(+) = (2S)-2-acetolactate + CO2 [RHEA:25249]
Step 2 of 4: ketol-acid reductoisomerase (NADP(+)) (EC 1.1.1.86); ketol-acid reductoisomerase [NAD(P)(+)] (EC 1.1.1.383). Genes: ilvC (BSZ40_07150, A0A1Q5PVH8)
  (2R)-2,3-dihydroxy-3-methylbutanoate + NADP(+) = (2S)-2-acetolactate + NADPH + H(+) [RHEA:22068]
  (2R,3R)-2,3-dihydroxy-3-methylpentanoate + NADP(+) = (S)-2-ethyl-2-hydroxy-3-oxobutanoate + NADPH + H(+) [RHEA:13493]
Step 3 of 4: dihydroxy-acid dehydratase (EC 4.2.1.9). Genes: ilvD (BSZ40_05590, A0A1Q5PWW2)
  (2R)-2,3-dihydroxy-3-methylbutanoate = 3-methyl-2-oxobutanoate + H2O [RHEA:24809]
  (2R,3R)-2,3-dihydroxy-3-methylpentanoate = (S)-3-methyl-2-oxopentanoate + H2O [RHEA:27694]
Step 4 of 4: branched-chain-amino-acid transaminase (EC 2.6.1.42). Genes: BSZ40_07140 (A0A1Q5PVW4)
  L-isoleucine + 2-oxoglutarate = (S)-3-methyl-2-oxopentanoate + L-glutamate [RHEA:24801]
  L-valine + 2-oxoglutarate = 3-methyl-2-oxobutanoate + L-glutamate [RHEA:24813]
  L-leucine + 2-oxoglutarate = 4-methyl-2-oxopentanoate + L-glutamate [RHEA:18321]

Pathway: L-isoleucine biosynthesis (amino-acid biosynthesis) in Buchananella hordeovulneris.
